EMBL GEMs Kitasatospora aureofaciens DM 1: Carbohydrates and related molecules
Organism: Kitasatospora aureofaciens DM 1
10 reactions and 6 genes.
The model file names no subsystems; reactions are grouped by the subsystem or pathway that their identifiers have in BiGG, VMH, KEGG or MetaCyc, so a group may be only a fragment of its pathway.

reaction | equation | compartment | EC | gene rule | PMID
AAMYL_1: Alpha amylase | Starch -> Dextrin | extracellular space | 3.2.1.1 | IE236_RS04590 | -
ALDD3: Aldehyde dehydrogenase  propanal  NAD | H2O + Nicotinamide adenine dinucleotide + Propanal -> 2 H+ + Nicotinamide adenine dinucleotide - reduced + Propionate (n-C3:0) | cytosol | - | IE236_RS05485 or IE236_RS32915 | -
ALDD31_1: Aldehyde dehydrogenase  aminoacetaldehyde  NAD | H2O + Nicotinamide adenine dinucleotide + Aminoacetaldehyde -> Glycine + H+ + Nicotinamide adenine dinucleotide - reduced | cytosol | - | IE236_RS05485 or IE236_RS32915 | -
ALDD6: Aldehyde dehydrogenase  hexanal  NAD | H2O + Nicotinamide adenine dinucleotide + Hexanal -> 2 H+ + Hexanoate (n-C6:0) + Nicotinamide adenine dinucleotide - reduced | cytosol | 1.2.1.3, 1.2.1.36, 1.2.1.48 | IE236_RS05485 or IE236_RS32915 | -
ARABRr: Arabinose reductase | L-Arabinose + H+ + Nicotinamide adenine dinucleotide phosphate - reduced <-> Nicotinamide adenine dinucleotide phosphate + L Arabinitol | cytosol | 1.1.1.2, 1.1.1.21 | IE236_RS00065 | -
FORAMD | H2O + Formamide -> Formate + Ammonium | cytosol | 3.5.1.49 | IE236_RS17065 | -
INSCR: Inositol catabolic reactions  lumped | ATP + 2-Inosose -> ADP + Dihydroxyacetone phosphate + 2 H+ + Malonate semialdehyde | cytosol | - | - | -
MCA: Methyl cis aconitase | 2-Methylcitrate <-> Methylisocitrate | cytosol | - | - | -
PGMT_B: B phosphoglucomutase | Beta D glucose 6 phosphate <-> Beta D Glucose 1 phosphate | cytosol | 5.4.2.6 | - | -
S6PG: Salicin 6 phosphate glucohydrolase | H2O + Salicin 6-phosphate -> D-Glucose 6-phosphate + 2 Hydroxymethyl phenol | cytosol | 3.2.1.86 | IE236_RS17170 | -